A KEGG organism pathway
Organism: Porphyromonas endodontalis (Prokaryotes > Bacteria > Bacteroidota > Porphyromonas)
Derived from the reference map by orthology, which does not show that the pathway is active here.

[Reaction sequence 1]
1) 3-Phospho-D-glycerate => 3-Phosphonooxypyruvate. 3-Phospho-D-glycerate + NAD+ <=> 3-Phosphonooxypyruvate + NADH + H+ (R01513, EC 1.1.1.95). Catalysed by D-3-phosphoglycerate dehydrogenase / 2-oxoglutarate reductase: LA319_07020.
2) 3-Phosphonooxypyruvate => O-Phospho-L-serine. O-Phospho-L-serine + 2-Oxoglutarate <=> 3-Phosphonooxypyruvate + L-Glutamate (R04173, EC 2.6.1.52). Catalysed by phosphoserine aminotransferase: serC (LA319_07025).
3) O-Phospho-L-serine => L-Serine. O-Phospho-L-serine + H2O <=> L-Serine + Orthophosphate (R00582, EC 3.1.3.3). Catalysed by phosphoserine phosphatase: serB (LA319_00075).

[Further reactions]
  Glycine => L-Serine. 5,10-Methylenetetrahydrofolate + Glycine + H2O <=> Tetrahydrofolate + L-Serine (R00945, EC 2.1.2.1). Catalysed by glycine hydroxymethyltransferase: LA319_00085.
  2-Phospho-D-glycerate <=> Phosphoenolpyruvate. 2-Phospho-D-glycerate <=> Phosphoenolpyruvate + H2O (R00658, EC 4.2.1.11). Catalysed by enolase 1/2/3: eno (LA319_08705).
  Oxaloacetate => (S)-Malate. (S)-Malate + NAD+ <=> Oxaloacetate + NADH + H+ (R00342, EC 1.1.1.37). Catalysed by malate dehydrogenase: LA319_01880.
  Acetate <=> Acetyl phosphate. ATP + Acetate <=> ADP + Acetyl phosphate (R00315, EC 2.7.2.1). Catalysed by acetate kinase: LA319_03260.
  Acetyl phosphate <=> Acetyl-CoA. Acetyl-CoA + Orthophosphate <=> CoA + Acetyl phosphate (R00230, EC 2.3.1.8). Catalysed by phosphate acetyltransferase: pta (LA319_03255).
  (2R)-O-Phospho-3-sulfolactate => (2R)-3-Sulfolactate. (2R)-O-Phospho-3-sulfolactate + H2O <=> (2R)-3-Sulfolactate + Orthophosphate (R05789, EC 3.1.3.71). Catalysed by 2-phosphosulfolactate phosphatase: LA319_00050.
  (2R)-3-Sulfolactate => 3-Sulfopyruvate. (2R)-3-Sulfolactate + NAD+ <=> 3-Sulfopyruvate + NADH + H+ (R07136, EC 1.1.1.37). Catalysed by malate dehydrogenase: LA319_01880.
  Glycerone phosphate <=> D-Fructose 1,6-bisphosphate. D-Fructose 1,6-bisphosphate <=> Glycerone phosphate + D-Glyceraldehyde 3-phosphate (R01068, EC 4.1.2.13). Catalysed by fructose-bisphosphate aldolase, class II: LA319_05640.
  D-Fructose 1,6-bisphosphate => D-Fructose 6-phosphate. D-Fructose 1,6-bisphosphate + H2O <=> D-Fructose 6-phosphate + Orthophosphate (R00762, EC 3.1.3.11). Catalysed by fructose-1,6-bisphosphatase III: LA319_00905.
  L-Serine => 5,10-Methylenetetrahydromethanopterin. L-Serine + 5,6,7,8-Tetrahydromethanopterin <=> 5,10-Methylenetetrahydromethanopterin + Glycine + H2O (R09099, EC 2.1.2.1). Catalysed by glycine hydroxymethyltransferase: LA319_00085.
  2-Phospho-D-glycerate <=> 3-Phospho-D-glycerate (R01518, EC 5.4.2.11). Catalysed by 2,3-bisphosphoglycerate-dependent phosphoglycerate mutase: gpmA (LA319_05040).

This pathway is Methane metabolism - Porphyromonas endodontalis.
KEGG pathway pend00680
Class: Metabolism > Energy metabolism

[Modules complete in this genome]
  Serine biosynthesis, glycerate-3P => serine (M00020)
